UDP-alpha-D-glucuronate biosynthesis in Candidatus Entotheonella gemina

Class: Nucleotide-sugar biosynthesis. Proteins placed by automatic annotation (unreviewed entries).

Sub-pathway: UDP-alpha-D-glucuronate from UDP-alpha-D-glucose
Step 1 of 1: UDP-glucose 6-dehydrogenase (EC 1.1.1.22). Genes: ETSY2_14185 (W4MBB3), ETSY2_04440 (W4ME31)
  UDP-alpha-D-glucose + 2 NAD(+) + H2O = UDP-alpha-D-glucuronate + 2 NADH + 3 H(+) [RHEA:23596]
